A KEGG organism pathway
Organism: Pseudomonas azotoformans (Prokaryotes > Bacteria > other Gammaproteobacteria > Pseudomonas)
The steps and any description are KEGG's general ones. This genome's genes are matched to them by orthology.

[Genes]
- AYR47_28900: flagellar hook-basal body protein FliE [K02408]
- AYR47_28895: flagellar M-ring protein FliF [K02409]
- AYR47_28890: flagellar motor switch protein FliG [K02410]
- AYR47_28885: flagellar assembly protein FliH [K02411]
- fliI (AYR47_28880): flagellar protein export ATPase FliI [K02412; EC 7.4.2.8]
- AYR47_28875: flagellar protein FliJ [K02413]
- AYR47_28850: flagellar hook-length control protein [K02414]
- AYR47_05630: flagellar basal body-associated protein FliL [K02415]
- AYR47_28845: flagellar basal body-associated protein FliL [K02415]
- AYR47_28840: flagellar motor switch protein FliM [K02416]
- fliN (AYR47_28835): flagellar motor switch protein [K02417]
- AYR47_29815: hypothetical protein [K02417]
- AYR47_28830: flagellar assembly protein FliO [K02418]
- AYR47_28825: flagellar biosynthesis protein flip [K02419]
- AYR47_28820: flagellar biosynthetic protein FliQ [K02420]
- AYR47_28815: flagellar biosynthetic protein FliR [K02421]
- AYR47_28795: flagellar biosynthesis protein FlhA [K02400]
- AYR47_28810: flagellar biosynthetic protein FlhB [K02401]
- AYR47_30465: flagellar biosynthesis protein FlgA [K02386]
- flgB (AYR47_30450): flagellar biosynthesis protein FlgB [K02387]
- AYR47_30445: flagellar basal-body rod protein FlgC [K02388]
- AYR47_30440: flagellar biosynthesis protein FlgD [K02389]
- AYR47_30435: flagellar biosynthesis protein FlgE [K02390]
- flgF (AYR47_28980): flagellar biosynthesis protein FlgF [K02391]
- flgG (AYR47_28975): flagellar basal-body rod protein FlgG [K02392]
- flgH (AYR47_28970): flagellar basal body L-ring protein [K02393]
- AYR47_28965: flagellar biosynthesis protein FlgI [K02394]
- AYR47_28960: flagellar biosynthesis protein FlgJ [K02395]
- flgK (AYR47_28955): flagellar biosynthesis protein FlgK [K02396]
- flgL (AYR47_28950): flagellar biosynthesis protein FlgL [K02397]
- AYR47_13060: hypothetical protein [K21218]
- AYR47_28940: branched-chain alpha-keto acid dehydrogenase subunit E2 [K02406]
- AYR47_28930: flagellar cap protein FliD [K02407]
- AYR47_28925: flagellar protein FliS [K02422]
- AYR47_28920: flagellar assembly protein FliT [K02423]
- AYR47_09735: flagellar motor stator protein MotA [K02556]
- motC (AYR47_28755): flagellar motor protein [K02556]
- AYR47_09740: flagellar motor protein MotB [K02557]
- AYR47_28750: flagellar motor protein MotD [K02557]
- AYR47_30470: flagellar biosynthesis anti-sigma factor FlgM [K02398]
- AYR47_30475: flagellar biosynthesis protein FlgN [K02399]
- AYR47_05340: ABC transporter substrate-binding protein [K02424]
- AYR47_08280: cystine transporter subunit [K02424]
- AYR47_04140: RNA polymerase subunit sigma-70 [K03086]
- AYR47_28915: AAA family ATPase [K10941]
- AYR47_11720: RNA polymerase factor sigma-54 [K03092]
- AYR47_28905: Fis family transcriptional regulator [K10943]
- fliA (AYR47_28780): RNA polymerase sigma factor FliA [K02405]

The pathway described above: Flagellar assembly - Pseudomonas azotoformans
KEGG pathway pazo02040
Class: Cellular Processes > Cell motility
